Coenzyme metabolism > prenylquinone biosynthesis > ubiquinone biosynthesis > accessory protein activities > ABC1-type kinase (COQ8)
Cucumis sativus, MapMan bin assignment (MapMan store resource 536)

Identifier: 7.8.3.5.2
Parent bin: Coenzyme metabolism > prenylquinone biosynthesis > ubiquinone biosynthesis > accessory protein activities

Genes assigned to this bin (1):
- csav3_5g036980
